# Lactiplantibacillus pentosus OHF 23

Carbohydrate-active enzymes of this genome, by CAZy family (locus or protein name [GenBank protein]).
Taxonomy ID: 1589
Lineage: cellular organisms; Bacteria; Bacillati; Bacillota; Bacilli; Lactobacillales; Lactobacillaceae; Lactiplantibacillus
Glycoside Hydrolases (GH) in 56 proteins; GlycosylTransferases (GT) in 43 proteins; Carbohydrate Esterases (CE) in 1 proteins; Carbohydrate-Binding Modules (CBM) in 14 proteins

GH1
  HPK28_02130 [UZO88946.1]
  HPK28_13775 [UZO88032.1]
  HPK28_16230 [UZO88495.1]
  HPK28_14240 [UZO88121.1]
  HPK28_12805 [UZO87851.1]
  HPK28_12800 [UZO87850.1]
  HPK28_14470 [UZO88166.1]
GH2
  HPK28_15730 [UZO88399.1]
  HPK28_15685 [UZO88391.1]
GH3
  HPK28_15745 [UZO88402.1]
GH13
  HPK28_01040 [UZO88737.1]
  HPK28_16290 [UZO88506.1]
  HPK28_00955 [UZO88722.1]
  HPK28_01360 (TreC) [UZO88796.1]
  HPK28_16200 [UZO88489.1]
  HPK28_01025 [UZO88734.1]
  HPK28_00980 [UZO88726.1]
  HPK28_00115 [UZO88565.1]
GH20
  HPK28_16310 [UZO88509.1]
GH25
  HPK28_06595 [UZO89747.1]
  HPK28_05395 [UZO89540.1]
  HPK28_03095 [UZO89113.1]
  HPK28_12955 [UZO87875.1]
  HPK28_14055 [UZO88086.1]
  HPK28_08370 [UZO87046.1]
GH25+CBM50
  HPK28_11150 [UZO87546.1]
GH31
  HPK28_16395 (YicI) [UZO88526.1]
GH32
  HPK28_01015 [UZO88732.1]
GH36
  HPK28_15695 [UZO88393.1]
GH38
  HPK28_14700 [UZO88211.1]
  HPK28_16240 [UZO88496.1]
GH42
  HPK28_16145 [UZO88478.1]
  HPK28_15620 [UZO88378.1]
GH43
  HPK28_15755 [UZO88404.1]
GH65
  HPK28_08195 [UZO90050.1]
  HPK28_00130 [UZO88568.1]
  HPK28_00990 [UZO88728.1]
GH73
  HPK28_12195 [UZO87738.1]
  HPK28_05285 [UZO89519.1]
GH78
  HPK28_15750 [UZO88403.1]
  HPK28_12385 [UZO87774.1]
GH85+CBM32
  HPK28_00995 [UZO88729.1]
GH92
  HPK28_16255 [UZO88499.1]
GH125
  HPK28_16245 [UZO88497.1]
GH126
  HPK28_03670 [UZO89222.1]
GH170
  HPK28_15820 [UZO88417.1]
  HPK28_01320 [UZO88789.1]
  HPK28_12715 [UZO87837.1]
GHnc
  HPK28_13100 [UZO87903.1]
  HPK28_11200 [UZO87556.1]
GT2
  HPK28_05655 [UZO89587.1]
  HPK28_05630 [UZO89583.1]
  HPK28_12825 [UZO87855.1]
  HPK28_06850 [UZO89794.1]
  HPK28_05650 [UZO89586.1]
  HPK28_08625 [UZO87095.1]
  HPK28_07280 [UZO89877.1]
  HPK28_09690 [UZO87294.1]
  HPK28_05525 [UZO89564.1]
  HPK28_09580 [UZO87273.1]
  HPK28_08360 [UZO87044.1]
  HPK28_14555 [UZO88183.1]
  HPK28_01390 [UZO88802.1]
  HPK28_09870 [UZO90138.1]
  HPK28_06855 [UZO89795.1]
  HPK28_05595 [UZO89577.1]
  HPK28_06805 [UZO89785.1]
  HPK28_03690 [UZO90084.1]
GT4
  HPK28_09705 [UZO87297.1]
  HPK28_06115 (Asp1) [UZO89652.1]
  HPK28_11515 [UZO87612.1]
  HPK28_12235 [UZO90156.1]
  HPK28_05920 [UZO89632.1]
  HPK28_06120 [UZO89653.1]
  HPK28_13065 (Asp1) [UZO87896.1]
  HPK28_05915 [UZO89631.1]
  HPK28_13070 [UZO87897.1]
  HPK28_05605 [UZO89579.1]
  HPK28_09700 [UZO87296.1]
GT5
  HPK28_00105 (GlgA) [UZO88563.1]
GT26
  HPK28_02760 [UZO89056.1]
GT28
  HPK28_10100 (MurG) [UZO87369.1]
GT32
  HPK28_05600 [UZO89578.1]
GT35
  HPK28_00110 [UZO88564.1]
GT51
  HPK28_08320 [UZO87037.1]
  HPK28_06750 [UZO89775.1]
GT111
  HPK28_05520 [UZO90099.1]
GT113
  HPK28_05535 [UZO89566.1]
GT119
  HPK28_09860 [UZO87327.1]
  HPK28_10950 [UZO87509.1]
GT122
  HPK28_05610 [UZO89580.1]
GT125
  HPK28_05675 [UZO89591.1]
GT131
  HPK28_05540 [UZO89567.1]
CE9
  HPK28_02750 (NagA) [UZO89054.1]
CBM34+GH13
  HPK28_12670 [UZO87829.1]
CBM48+GH13
  HPK28_00090 (GlgB) [UZO88560.1]
CBM50
  HPK28_13075 [UZO87898.1]
  HPK28_15420 [UZO88340.1]
  HPK28_01550 [UZO88832.1]
  HPK28_13080 [UZO87899.1]
  HPK28_08845 [UZO87138.1]
CBM50+CBM50
  HPK28_09955 [UZO87343.1]
CBM50+GHnc
  HPK28_13795 [UZO88036.1]
  HPK28_13790 [UZO88035.1]
  HPK28_01545 [UZO88831.1]
CBM67+GH78
  HPK28_12380 [UZO87773.1]